Oxidative Phosphorylation in Nocardioides alpinus CGMCC 1 10697
Subsystem of EMBL GEMs Nocardioides alpinus CGMCC 1 10697, a genome-scale metabolic model of Nocardioides alpinus CGMCC 1 10697. It holds 18 reactions and 30 genes.
The model file names no subsystems; reactions are grouped by the subsystem or pathway that their identifiers have in BiGG, VMH, KEGG or MetaCyc, so a group may be only a fragment of its pathway.

- Ubiquinone-8 [cytosol] + D-Glucose [periplasm] + H2O [periplasm] → Ubiquinol-8 [cytosol] + D-Gluconate [periplasm] + H+ [periplasm]. Glucose dehydrogenase (ubiquinone-8 as acceptor) (periplasm), encoded by WP_091196908.1 or WP_091201660.1.
- L-Lactate + Ubiquinone-8 → Pyruvate + Ubiquinol-8 in the cytosol. L-Lactate dehydrogenase (ubiquinone) (EC 1.1.2.3), encoded by WP_091201400.1 and WP_091201401.1 and WP_091201403.1.
- H+ + NADH + Ubiquinone-8 → NAD+ + Ubiquinol-8 in the cytosol. NADH dehydrogenase (ubiquinone-8 ), encoded by WP_091193919.1 or WP_091194501.1.
- H+ + NADPH + Ubiquinone-8 → NADP+ + Ubiquinol-8 in the cytosol. NADPH Quinone Reductase (Ubiquinone-8), encoded by WP_091198833.1 or WP_091199841.1.
- NAD+ + NADPH → NADH + NADP+ in the cytosol. NAD transhydrogenase (EC 1.6.1.3), encoded by WP_091201382.1 and WP_091201384.1.
- 2 H+ [cytosol] + Nitrate [cytosol] + Ubiquinol-8 [cytosol] → H2O [cytosol] + Nitrite [cytosol] + Ubiquinone-8 [cytosol] + 2 H+ [extracellular space]. Nitrate reductase (Ubiquinol-8), encoded by WP_091200857.1 and WP_091200859.1 and WP_091200861.1 and WP_091200995.1.
- 5 H+ + 3 NADH + Nitrite → 2 H2O + 3 NAD+ + Ammonium in the cytosol. Nitrite Reductase (NADH) (EC 1.7.1.4), encoded by (WP_091199001.1 and WP_091199002.1) or (WP_091199001.1 and WP_091199002.1 and WP_091201548.1).
- H+ + NADPH + Ubiquinone → NADP+ + Ubiquinol in the cytosol. QRr, encoded by WP_091198905.1.
- NADH [cytosol] + NADP+ [cytosol] + 2 H+ [extracellular space] → 2 H+ [cytosol] + NAD+ [cytosol] + NADPH [cytosol]. NAD(P) transhydrogenase (EC 1.6.1.1), encoded by WP_091201382.1 and WP_091201384.1.
- NADH [cytosol] + NADP+ [cytosol] + 2 H+ [periplasm] → 2 H+ [cytosol] + NAD+ [cytosol] + NADPH [cytosol]. NAD(P) transhydrogenase (periplasm) (EC 1.6.1.1), encoded by WP_091201382.1 and WP_091201384.1.
- H+ + NADPH + Oxidized thioredoxin → NADP+ + Reduced thioredoxin in the cytosol. Thioredoxin reductase (NADPH) (EC 1.8.1.9), encoded by WP_091195371.1 or WP_091199392.1 or WP_091199553.1 or WP_091199670.1.
- 2 H+ [cytosol] + 2 Ferricytochrome c [cytosol] + Ubiquinol [cytosol] → 2 H+ [extracellular space] + 2 Ferrocytochrome c C42H53FeN8O6S2 [cytosol] + Ubiquinone [cytosol]. CYO1a, encoded by WP_091195910.1 and WP_091196848.1 and WP_091196850.1.
- 0.5 O2 + 2 Ferrocytochrome c C42H53FeN8O6S2 → H2O + 2 Ferricytochrome c in the cytosol. CYO1b, encoded by WP_091195907.1 and WP_091195919.1 and WP_091196853.1 and WP_091199362.1.
- 2-Demethylmenaquinol 8 [cytosol] + Dimethyl sulfoxide [extracellular space] → 2-Demethylmenaquinone 8 [cytosol] + Dimethyl sulfide [extracellular space] + H2O [extracellular space]. Dimethyl sulfoxide reductase (Demethylmenaquinol 8), no gene assigned.
- 2-Demethylmenaquinone 8 + H+ + NADH → 2-Demethylmenaquinol 8 + NAD+ in the cytosol. NADH dehydrogenase (demethylmenaquinone-8 & 0 protons), encoded by WP_091193919.1.
- L-Lactate + Menaquinone 8 → Menaquinol 8 + Pyruvate in the cytosol. L-Lactate dehydrogenase (menaquinone) (EC 1.1.2.3), encoded by WP_091201400.1 and WP_091201401.1 and WP_091201403.1.
- 2 H+ [cytosol] + Menaquinol 8 [cytosol] + Nitrate [cytosol] → H2O [cytosol] + Menaquinone 8 [cytosol] + Nitrite [cytosol] + 2 H+ [extracellular space]. Nitrate reductase (Menaquinol-8), encoded by WP_091200857.1 and WP_091200859.1 and WP_091200861.1 and WP_091200995.1.
- H+ + Menaquinone 8 + NADH → Menaquinol 8 + NAD+ in the cytosol. NADH dehydrogenase (menaquinone-8 & 0 protons), encoded by WP_091193919.1.